Alpha-ribazole biosynthesis in Paenalicyclobacillus macrosporangiidus

Class: Nucleoside biosynthesis. Proteins placed by automatic annotation (unreviewed entries).

Sub-pathway: alpha-ribazole from 5,6-dimethylbenzimidazole
Step 1 of 2: nicotinate-nucleotide--dimethylbenzimidazole phosphoribosyltransferase (EC 2.4.2.21). Genes: cobT (SAMN05421543_11016, A0A1I7JGW4), cobT (SAMN05421543_11094, A0A1I7JK76)
  5,6-dimethylbenzimidazole + nicotinate beta-D-ribonucleotide = alpha-ribazole 5'-phosphate + nicotinate + H(+) [RHEA:11196]
